L-threonine degradation via propanoate pathway in Hominimerdicola alba 8

Class: Amino-acid degradation. Proteins placed by automatic annotation (unreviewed entries).

Sub-pathway: propanoate from L-threonine
Step 1 of 4: threonine ammonia-lyase (EC 4.3.1.19). Genes: ilvA (CUS_6532, E9SB60)
  L-threonine = 2-oxobutanoate + NH4(+) [RHEA:22108]
